Organism: Klebsiella michiganensis KCTC 1686. Proteins placed by automatic annotation (unreviewed entries).

Sub-pathway: GMP from guanine
Step 1 of 1: hypoxanthine phosphoribosyltransferase (EC 2.4.2.8); xanthine phosphoribosyltransferase (EC 2.4.2.22). Genes: gpt (KOX_11750, A0A0H3H3T3)
  GMP + diphosphate = guanine + 5-phospho-alpha-D-ribose 1-diphosphate [RHEA:25424]
  IMP + diphosphate = hypoxanthine + 5-phospho-alpha-D-ribose 1-diphosphate [RHEA:17973]
  XMP + diphosphate = xanthine + 5-phospho-alpha-D-ribose 1-diphosphate [RHEA:10800]

Not placed at a step:
Member: inosine kinase (EC 2.7.1.73). Genes: gsk (KOX_13060, A0A0H3H4P2)
  inosine + ATP = IMP + ADP + H(+) [RHEA:21140]
  guanosine + ATP = GMP + ADP + H(+) [RHEA:27710]

Pathway: GMP biosynthesis via salvage pathway (purine metabolism) in Klebsiella michiganensis KCTC 1686.
